Hydrogen sulfide biosynthesis in Aequorivita soesokkakensis

Class: Sulfur metabolism. Proteins placed by automatic annotation (unreviewed entries).

Sub-pathway: sulfite from sulfate
Step 2 of 3: adenylyl-sulfate kinase (EC 2.7.1.25). Genes: cysC (A7A78_08265, A0A1A9L9M5)
  adenosine 5'-phosphosulfate + ATP = 3'-phosphoadenylyl sulfate + ADP + H(+) [RHEA:24152]
